Folate transport and metabolism - Vibrio europaeus
KEGG pathway veu04981
Organism: Vibrio europaeus (Prokaryotes > Bacteria > other Gammaproteobacteria > Vibrio)
The steps and any description are KEGG's general ones. This genome's genes are matched to them by orthology.
Class: Organismal Systems > Digestive system

Genes
* IXK98_21655: 5-formyltetrahydrofolate cyclo-ligase [K01934; EC 6.3.3.2]
* folA (IXK98_10600): type 3 dihydrofolate reductase [K00287; EC 1.5.1.3]
* IXK98_01890: serine hydroxymethyltransferase [K00600; EC 2.1.2.1]
* IXK98_20425: serine hydroxymethyltransferase [K00600; EC 2.1.2.1]
* IXK98_24755: serine hydroxymethyltransferase [K00600; EC 2.1.2.1]
* IXK98_11265: thymidylate synthase [K00560; EC 2.1.1.45]
* metH (IXK98_10150): methionine synthase [K00548; EC 2.1.1.13]
